Organism: Zostera marina
Source: MapMan bin assignment (PLAZA 5.0)

Genes assigned to this bin (2):
- Zosma07g00530
- Zosma03g19720

MapMan bin: DNA damage response > base excision repair (BER) > apurinic/apyrimidinic (AP) endonuclease activities > AP-endonuclease (ARP)
Identifier: 14.5.10.3
Parent bin: DNA damage response > base excision repair (BER) > apurinic/apyrimidinic (AP) endonuclease activities
